Glycerol fermentation in Pestalotiopsis fici W106-1

Class: Polyol metabolism. Proteins placed by automatic annotation (unreviewed entries).

Sub-pathway: glycerone phosphate from glycerol (oxidative route)
Step 2 of 2: glycerone kinase (EC 2.7.1.29); triokinase (EC 2.7.1.28). Genes: PFICI_08547 (W3WY20), PFICI_07807 (W3X2C8), PFICI_02699 (W3XF78), PFICI_05817 (W3XFE8), PFICI_02687 (W3XGU2)
  dihydroxyacetone + ATP = dihydroxyacetone phosphate + ADP + H(+) [RHEA:15773]
  D-glyceraldehyde + ATP = D-glyceraldehyde 3-phosphate + ADP + H(+) [RHEA:13941]
